Organism: Cardamine hirsuta
Source: MapMan bin assignment (PLAZA 5.0)

Genes assigned to this bin (2):
- CARHR264170
- CARHR232600

MapMan bin: Protein homeostasis > protein quality control > smallHsp holdase chaperone activities > class-M-I protein
Identifier: 19.1.8.8
Parent bin: Protein homeostasis > protein quality control > smallHsp holdase chaperone activities
